Organism: Mesembrinibis cayennensis. Proteins placed by automatic annotation (unreviewed entries).

Member: dihydropyrimidine dehydrogenase (NADP(+)) (EC 1.3.1.2). Genes: Dpyd (MESCAY_R13262, A0A7L0PPL3)
  5,6-dihydrouracil + NADP(+) = uracil + NADPH + H(+) [RHEA:18093]
  5,6-dihydrothymine + NADP(+) = thymine + NADPH + H(+) [RHEA:58284]

Pathway: beta-alanine biosynthesis (amino-acid biosynthesis) in Mesembrinibis cayennensis.
